Organism: Methylobacterium radiodurans. Proteins placed by automatic annotation (unreviewed entries).

Member: 3-hydroxyacyl-CoA dehydrogenase (EC 1.1.1.35). Genes: DK427_02335 (A0A2U8VMB9), DK427_11280 (A0A2U8VRX2)
  a (3S)-3-hydroxyacyl-CoA + NAD(+) = a 3-oxoacyl-CoA + NADH + H(+) [RHEA:22432]

Pathway: fatty acid beta-oxidation (lipid metabolism) in Methylobacterium radiodurans.
